A KEGG organism pathway
Organism: Mycolicibacterium poriferae (Prokaryotes > Bacteria > Actinomycetota > Mycolicibacterium)
Derived from the reference map by orthology, which does not show that the pathway is active here.

## Genes
- mfd (MPOR_49170): transcription-repair-coupling factor [K03723; EC 5.6.2.4]
- uvrA (MPOR_31870): UvrABC system protein A [K03701]
- uvrB (MPOR_31790): UvrABC system protein B [K03702]
- uvrC (MPOR_30170): UvrABC system protein C [K03703]
- MPOR_20930: ATP-dependent DNA helicase [K03657; EC 5.6.2.4]
- MPOR_20980: DNA helicase [K03657; EC 5.6.2.4]
- pcrA (MPOR_50030): DNA helicase [K03657; EC 5.6.2.4]
- MPOR_31700: DNA polymerase I [K02335; EC 2.7.7.7]
- ligA (MPOR_24450): DNA ligase A [K01972; EC 6.5.1.2]
- MPOR_51660: helicase [K10843; EC 5.6.2.4]

Name of this pathway: Nucleotide excision repair - Mycolicibacterium poriferae
KEGG pathway mpof03420
Class: Genetic Information Processing > Replication and repair
